Vitamin E biosynthesis

Organism: Saccharum spontaneum
Source: Plant Reactome R-SSP-1119287; GO: vitamin E biosynthetic process (GO:0010189)

Inferred computationally, by protein orthology, from the curated rice pathway; names of forms and residue numbers follow that pathway's proteins.

Part of: Cofactor biosyntheses

Steps in order:

Step 1. Conversion of HGTA to MPBQ
HGTA [chloroplast stroma] + phytyl-PP [chloroplast stroma] → 2-methyl-6-phytyl-1,4-benzoquinone [chloroplast stroma] + CO2 [chloroplast] + PPi [chloroplast]
Catalyst: Homologues of HPT1 [chloroplast inner membrane], homogentisate phytyltransferase activity (EC 2.5.1.115)
Where:
  HGTA = homogentisate
  phytyl-PP = (E)-3,7,11,15-tetramethylhexadec-2-en-1-yl diphosphate
  2-methyl-6-phytyl-1,4-benzoquinone = (R,R)-2-methyl-6-phytylhydroquinone
  Homologues of HPT1 = any of Sspon.08G0019220-1B, Sspon.08G0019220-2C
Next: step 2

Step 2. Conversion of MPBQ to delta-tocopherol
2-methyl-6-phytyl-1,4-benzoquinone → delta-tocopherol
Compartment: chloroplast stroma
Catalyst: Sspon.04G0033300-1C, tocopherol cyclase activity (EC 5.5.1.24)
Next: step 3

Step 3. Conversion of delta-tocopherol to beta-tocopherol
delta-tocopherol + AdoMet → beta-tocopherol + AdoHcy
Compartment: chloroplast stroma
Catalyst: Homologues of delta-tocopherol methyltransferase, tocopherol C-methyltransferase activity (EC 2.1.1.95)
Where:
  AdoMet = S-adenosyl-L-methionine zwitterion
  AdoHcy = S-adenosyl-L-homocysteine zwitterion
  Homologues of delta-tocopherol methyltransferase = any of Sspon.06G0017260-1A, Sspon.04G0005550-1A

Step 4. Conversion of DMPBQ to gamma-tocopherol
2,3-dimethyl-6-phytyl-1,4-benzoquinone → gamma-tocopherol
Compartment: chloroplast stroma
Where:
  2,3-dimethyl-6-phytyl-1,4-benzoquinone = (R,R)-2,3-dimethyl-6-phytylhydroquinone
Next: step 5

Step 5. Conversion of gamma-tocopherol to alpha-tocopherol
AdoMet + gamma-tocopherol → AdoHcy + alpha-tocopherol
Compartment: chloroplast stroma
Where:
  alpha-tocopherol = (R,R,R)-alpha-tocopherol

Participating genes (5): Sspon.04G0005550-1A, Sspon.04G0033300-1C, Sspon.06G0017260-1A, Sspon.08G0019220-1B, Sspon.08G0019220-2C